Vesicle trafficking > endocytic trafficking > Retromer-mediated protein recycling > Retromer complex > component VPS29
Triticum aestivum, MapMan bin assignment (PLAZA 5.0)

Identifier: 22.4.2.1.2
Parent bin: Vesicle trafficking > endocytic trafficking > Retromer-mediated protein recycling > Retromer complex

Genes assigned to this bin (3):
- LOC123127436 (vacuolar protein sorting-associated protein 29)
- LOC123137084 (vacuolar protein sorting-associated protein 29)
- LOC123144519 (vacuolar protein sorting-associated protein 29)
